A KEGG organism pathway
Organism: Armigeres subalbatus (Eukaryotes > Animals > Insects > Diptera)
Derived from the reference map by orthology, which does not show that the pathway is active here.

Reactions:
* Morphine (BAN) => Morphine-3-glucuronide. Morphine + UDP-glucuronate <=> Morphine-3-glucuronide + UDP (R08262, EC 2.4.1.17). Catalysed by glucuronosyltransferase: 134205185, 134205186, 134208781, 134211584, 134212917, 134213193, 134213676, 134213678, 134215337, 134215338, 134215339, 134215638, 134215848, 134217064, 134217065, 134217066, 134217069, 134217070, 134217072, 134218152, 134218456, 134218457, 134221388, 134226717, 134227580.
* Morphine (BAN) => Morphine-6-glucuronide. Morphine + UDP-glucuronate <=> Morphine-6-glucuronide + UDP (R08263, EC 2.4.1.17). Catalysed by glucuronosyltransferase: 134205185, 134205186, 134208781, 134211584, 134212917, 134213193, 134213676, 134213678, 134215337, 134215338, 134215339, 134215638, 134215848, 134217064, 134217065, 134217066, 134217069, 134217070, 134217072, 134218152, 134218456, 134218457, 134221388, 134226717, 134227580.
* Codeine (USP) => Codeine-6-glucuronide. UDP-glucuronate + Codeine <=> UDP + Codeine-6-glucuronide (R08261, EC 2.4.1.17). Catalysed by glucuronosyltransferase: 134205185, 134205186, 134208781, 134211584, 134212917, 134213193, 134213676, 134213678, 134215337, 134215338, 134215339, 134215638, 134215848, 134217064, 134217065, 134217066, 134217069, 134217070, 134217072, 134218152, 134218456, 134218457, 134221388, 134226717, 134227580.
* Aldophosphamide => 4-Glutathionyl cyclophosphamide. Aldophosphamide + Glutathione <=> 4-Glutathionyl cyclophosphamide + H2O (R08280, EC 2.5.1.18). Catalysed by glutathione S-transferase: 134203566, 134203572, 134203963, 134203964, gfzf (134205385), GstT4 (134205681), 134205951, 134207273, 134207274, 134207718, 134207719, 134208076, 134208077, 134208082, 134211589, 134213093, 134213094, 134213095, 134213096, 134213098, 134213099, 134213516, 134213766, 134215679, 134215770, 134217252, 134219895, 134221135, 134221674, 134221691, 134227275, 134227925, 134227929; prostaglandin-H2 D-isomerase / glutathione transferase: 134222624, 134225052, 134225054.
* Aldophosphamide => Alcophosphamide. Aldophosphamide + NADH + H+ <=> Alcophosphamide + NAD+ (R08281, EC 1.1.1.1). Catalysed by S-(hydroxymethyl)glutathione dehydrogenase / alcohol dehydrogenase: Fdh (134219757), 134219778, 134225439, 134225444.
* Aldophosphamide => Carboxyphosphamide. Aldophosphamide + NAD+ + H2O <=> Carboxyphosphamide + NADH + H+ (R08282, EC 1.2.1.5). Catalysed by aldehyde dehydrogenase (NAD(P)+): 134211509.
* Aldophosphamide => Carboxyphosphamide. Aldophosphamide + NADP+ + H2O <=> Carboxyphosphamide + NADPH + H+ (R08283, EC 1.2.1.5). Catalysed by aldehyde dehydrogenase (NAD(P)+): 134211509.
* 2-Phenyl-1,3-propanediol monocarbamate => 3-Carbamoyl-2-phenylpropionaldehyde. 2-Phenyl-1,3-propanediol monocarbamate + NAD+ <=> 3-Carbamoyl-2-phenylpropionaldehyde + NADH + H+ (R08306, EC 1.1.1.1). Catalysed by S-(hydroxymethyl)glutathione dehydrogenase / alcohol dehydrogenase: Fdh, 134219778, 134225439, 134225444.
* 3-Carbamoyl-2-phenylpropionaldehyde => 3-Carbamoyl-2-phenylpropionic acid. 3-Carbamoyl-2-phenylpropionaldehyde + NAD+ + H2O <=> 3-Carbamoyl-2-phenylpropionic acid + NADH + H+ (R08307, EC 1.2.1.5). Catalysed by aldehyde dehydrogenase (NAD(P)+): 134211509.
* 4-Hydroxy-5-phenyltetrahydro-1,3-oxazin-2-one => 5-Phenyl-1,3-oxazinane-2,4-dione. 4-Hydroxy-5-phenyltetrahydro-1,3-oxazin-2-one + NAD+ <=> 5-Phenyl-1,3-oxazinane-2,4-dione + NADH + H+ (R08310, EC 1.1.1.1). Catalysed by S-(hydroxymethyl)glutathione dehydrogenase / alcohol dehydrogenase: Fdh, 134219778, 134225439, 134225444.
* Didemethylcitalopram => Citalopram aldehyde. Didemethylcitalopram + H2O + Oxygen <=> Citalopram aldehyde + Ammonia + Hydrogen peroxide (R08348, EC 1.4.3.4). Catalysed by monoamine oxidase: shps (134224064).
* Demethylcitalopram => Citalopram aldehyde. Demethylcitalopram + Oxygen + H2O <=> Citalopram aldehyde + Methylamine + Hydrogen peroxide (R08347, EC 1.4.3.4). Catalysed by monoamine oxidase: shps.
* Citalopram (USP/INN) => Citalopram aldehyde. Citalopram + Oxygen + H2O <=> Citalopram aldehyde + Dimethylamine + Hydrogen peroxide (R08346, EC 1.4.3.4). Catalysed by monoamine oxidase: shps.

Name of this pathway: Drug metabolism - cytochrome P450 - Armigeres subalbatus
KEGG pathway asua00982
Class: Metabolism > Xenobiotics biodegradation and metabolism
